Enzyme: Nrk
Organism: Rattus norvegicus (translated from human by orthology)
Modification: phosphorylation

Substrates and sites (the sources may list a subunit or partner of the modifying enzyme):
- Cfl1: Ser3 [HPRD, PhosphoSite, phosphoELM]